1,6-anhydro-N-acetylmuramate degradation in Paenibacillus whitsoniae

Class: Amino-sugar metabolism. Proteins placed by automatic annotation (unreviewed entries).

Member: anhydro-N-acetylmuramic acid kinase (EC 2.7.1.170). Genes: anmK (EJQ19_27920, A0A3S0BR11)
  1,6-anhydro-N-acetyl-beta-muramate + ATP + H2O = N-acetyl-D-muramate 6-phosphate + ADP + H(+) [RHEA:24952]
